MapMan bin: Solute transport > carrier-mediated transport > APC superfamily > NCS-2 family > solute transporter (NAT)
Species: Tarenaya hassleriana
Database: MapMan bin assignment (PLAZA 5.0)
Identifier: 24.2.3.3.2
Parent bin: Solute transport > carrier-mediated transport > APC superfamily > NCS-2 family

Genes assigned to this bin (13):
- THA.LOC104826405
- THA.LOC104808877
- THA.LOC104815212
- THA.LOC104799706
- THA.LOC104814261
- THA.LOC104798975
- THA.LOC104815731
- THA.LOC104818225
- THA.LOC104803690
- THA.LOC104821463
- THA.LOC104825598
- THA.LOC104808303
- THA.LOC104824914
